Serine biosynthesis in Candidatus Cytomitobacter primus

Genome GCF_951805245.1 (Alphaproteobacteria); 2 of 4 orthologous groups present.

- SerC, Phosphoserine aminotransferase (COG1932; EC 2.6.1.52): QQM06_RS01905 (WP_148971688.1, 392 aa)
- GlyA, Glycine/serine hydroxymethyltransferase (COG0112; EC 2.1.2.1): QQM06_RS02810 (WP_148971521.1, 412 aa)
Not found in this genome: SerA (COG0111), SerB (COG0560)
